Organism: Trichophyton violaceum. Proteins placed by automatic annotation (unreviewed entries).

Sub-pathway: L-alanine and anthranilate from L-kynurenine
Step 1 of 1: kynureninase (EC 3.7.1.3). Genes: BNA5 (A7D00_0568, A0A178FR39)
  3-hydroxy-L-kynurenine + H2O = 3-hydroxyanthranilate + L-alanine + H(+) [RHEA:25143]
  L-kynurenine + H2O = anthranilate + L-alanine + H(+) [RHEA:16813]

Pathway: L-kynurenine degradation (amino-acid degradation) in Trichophyton violaceum.
